Malonyl-CoA biosynthesis in Dokdonella immobilis

Class: Lipid metabolism. Proteins placed by automatic annotation (unreviewed entries).

Sub-pathway: malonyl-CoA from acetyl-CoA
Step 1 of 1: biotin carboxylase (EC 6.3.4.14). Genes: SAMN05216289_11442 (A0A1I4Y289)
  N(6)-biotinyl-L-lysyl-[protein] + hydrogencarbonate + ATP = N(6)-carboxybiotinyl-L-lysyl-[protein] + ADP + phosphate + H(+) [RHEA:13501]
Step 1 of 1: acetyl-CoA carboxytransferase (EC 2.1.3.15). Genes: accA (SAMN05216289_12513, A0A1I4ZER9), accD (SAMN05216289_13225, A0A1I5A5T0)
  N(6)-carboxybiotinyl-L-lysyl-[protein] + acetyl-CoA = N(6)-biotinyl-L-lysyl-[protein] + malonyl-CoA [RHEA:54728]
